Organism: Alkalispirillum mobile. Proteins placed by automatic annotation (unreviewed entries).

Sub-pathway: phenylpyruvate from prephenate
Step 1 of 1: prephenate dehydratase (EC 4.2.1.51); chorismate mutase (EC 5.4.99.5). Genes: DFR31_1807 (A0A498C277)
  prephenate + H(+) = 3-phenylpyruvate + CO2 + H2O [RHEA:21648]
  chorismate = prephenate [RHEA:13897]

Pathway: L-phenylalanine biosynthesis (amino-acid biosynthesis) in Alkalispirillum mobile.
